Regulon: Prupe.1G277500 targets
Species: Prunus persica
Database: PlantRegMap
Method: promoter motif matches that lie in conserved elements or pass the FunTFBS conservation filter

Targets with a functional binding site (FunTFBS) (8):
Prupe.1G187200, Prupe.1G582400, Prupe.6G006800, Prupe.6G180100, Prupe.6G337700, Prupe.7G079200, Prupe.7G152600, Prupe.7G198700

Targets with a motif in a conserved element (36):
Prupe.1G267900, Prupe.1G274700, Prupe.1G281000, Prupe.1G409100, Prupe.1G442600, Prupe.1G482900, Prupe.1G507800, Prupe.1G572800, Prupe.2G096500, Prupe.2G096600, Prupe.2G177800, Prupe.2G302200, Prupe.3G035600, Prupe.3G100300, Prupe.3G143500, Prupe.3G243200, Prupe.3G286100, Prupe.3G310800, Prupe.4G004800, Prupe.4G023500, Prupe.4G035900, Prupe.4G040800, Prupe.4G080500, Prupe.5G002600, Prupe.5G013100,
Prupe.5G055100, Prupe.5G123200, Prupe.5G144800, Prupe.5G242300, Prupe.6G070900, Prupe.6G247900, Prupe.7G144800, Prupe.7G264000, Prupe.8G114700, Prupe.8G175000, Prupe.8G243700
